Bacterial cellulose biosynthesis in Devosia lucknowensis

Class: Glycan metabolism. Proteins placed by automatic annotation (unreviewed entries).

Member: cellulose synthase (UDP-forming) (EC 2.4.1.12). Genes: SAMN06295905_0333 (A0A1Y6EJ05)
  [(1->4)-beta-D-glucosyl](n) + UDP-alpha-D-glucose = [(1->4)-beta-D-glucosyl](n+1) + UDP + H(+) [RHEA:19929]
Other members. Genes: SAMN06295905_0334 (A0A1Y6EG40)
